A KEGG organism pathway
Organism: Spirosoma montaniterrae (Prokaryotes > Bacteria > Bacteroidota > Spirosoma)
Projected from a reference pathway through KEGG orthologs, so not all of it need apply to this organism.

## Reaction sequence 1 (genes listed for only part of it)
(1) L-Leucine <=> 4-Methyl-2-oxopentanoate. Reaction R01090. No gene is listed for this step.
(2) 4-Methyl-2-oxopentanoate + Enzyme N6-(lipoyl)lysine => [Dihydrolipoyllysine-residue (2-methylpropanoyl)transferase] S-(3-methylbutanoyl)dihydrolipoyllysine. Reaction R07601 then R07602. No gene is listed for this step.
(3) [Dihydrolipoyllysine-residue (2-methylpropanoyl)transferase] S-(3-methylbutanoyl)dihydrolipoyllysine => 3-Methylbutanoyl-CoA + Enzyme N6-(dihydrolipoyl)lysine. Reaction R04097. No gene is listed for this step.
(4) Enzyme N6-(dihydrolipoyl)lysine => Enzyme N6-(lipoyl)lysine. Enzyme N6-(dihydrolipoyl)lysine + NAD+ <=> Enzyme N6-(lipoyl)lysine + NADH + H+ (R07618, EC 1.8.1.4). Catalysed by dihydrolipoyl dehydrogenase: AWR27_23475, AWR27_24485.
(5) From the product of step 3: 3-Methylbutanoyl-CoA => 3-Methylcrotonyl-CoA. 3-Methylbutanoyl-CoA + FAD <=> 3-Methylcrotonyl-CoA + FADH2 (R04095, EC 1.3.8.7). Catalysed by acyl-CoA dehydrogenase: AWR27_08680.
(6) 3-Methylcrotonyl-CoA => 3-Methylglutaconyl-CoA. ATP + 3-Methylcrotonyl-CoA + HCO3- <=> ADP + Orthophosphate + 3-Methylglutaconyl-CoA (R04138, EC 6.4.1.4). Catalysed by 3-methylcrotonyl-CoA carboxylase beta subunit: AWR27_22890.
(7) 3-Methylglutaconyl-CoA <=> (S)-3-Hydroxy-3-methylglutaryl-CoA. (S)-3-Hydroxy-3-methylglutaryl-CoA <=> 3-Methylglutaconyl-CoA + H2O (R02085, EC 4.2.1.18). Catalysed by methylglutaconyl-CoA hydratase: AWR27_22500.
(8) (S)-3-Hydroxy-3-methylglutaryl-CoA => Acetoacetate. (S)-3-Hydroxy-3-methylglutaryl-CoA <=> Acetyl-CoA + Acetoacetate (R01360, EC 4.1.3.4). Catalysed by hydroxymethylglutaryl-CoA lyase: AWR27_02125.

## Reaction sequence 2
(1) Propanoyl-CoA => (S)-Methylmalonyl-CoA. ATP + Propanoyl-CoA + HCO3- <=> ADP + Orthophosphate + (S)-Methylmalonyl-CoA (R01859, EC 6.4.1.3). Catalysed by propionyl-CoA carboxylase beta subunit: AWR27_08885.
(2) (S)-Methylmalonyl-CoA <=> (R)-Methylmalonyl-CoA. (R)-Methylmalonyl-CoA <=> (S)-Methylmalonyl-CoA (R02765, EC 5.1.99.1). Catalysed by methylmalonyl-CoA/ethylmalonyl-CoA epimerase: AWR27_19145.
(3) (R)-Methylmalonyl-CoA <=> Succinyl-CoA (R00833, EC 5.4.99.2). Catalysed by methylmalonyl-CoA mutase: AWR27_24775.

## Further reactions
(S)-2-Methylbutanoyl-CoA => 2-Methylbut-2-enoyl-CoA. (S)-2-Methylbutanoyl-CoA + Acceptor <=> 2-Methylbut-2-enoyl-CoA + Reduced acceptor (R03172, EC 1.3.8.7). Catalysed by acyl-CoA dehydrogenase: AWR27_08680.
2-Methylbut-2-enoyl-CoA => (2S,3S)-3-Hydroxy-2-methylbutanoyl-CoA. (2S,3S)-3-Hydroxy-2-methylbutanoyl-CoA <=> 2-Methylbut-2-enoyl-CoA + H2O (R04204, EC 4.2.1.17). Catalysed by 3-hydroxyacyl-CoA dehydrogenase / enoyl-CoA hydratase / 3-hydroxybutyryl-CoA epimerase: AWR27_18415.
(2S,3S)-3-Hydroxy-2-methylbutanoyl-CoA <=> 2-Methylacetoacetyl-CoA. (2S,3S)-3-Hydroxy-2-methylbutanoyl-CoA + NAD+ <=> 2-Methylacetoacetyl-CoA + NADH + H+ (R04203, EC 1.1.1.35). Catalysed by 3-hydroxyacyl-CoA dehydrogenase / enoyl-CoA hydratase / 3-hydroxybutyryl-CoA epimerase: AWR27_18415.
2-Methylacetoacetyl-CoA => Propanoyl-CoA + Acetyl-CoA. Propanoyl-CoA + Acetyl-CoA <=> CoA + 2-Methylacetoacetyl-CoA (R00927, EC 2.3.1.16). Catalysed by acetyl-CoA acyltransferase: AWR27_18880.
Acetyl-CoA <=> Acetoacetyl-CoA. 2 Acetyl-CoA <=> CoA + Acetoacetyl-CoA (R00238, EC 2.3.1.16, 2.3.1.9). Catalysed by acetyl-CoA C-acetyltransferase: AWR27_04240, AWR27_18405; acetyl-CoA acyltransferase: AWR27_18880.
2-Methylpropanoyl-CoA => 2-Methylprop-2-enoyl-CoA. 2-Methylpropanoyl-CoA + Acceptor <=> 2-Methylprop-2-enoyl-CoA + Reduced acceptor (R02661, EC 1.3.8.7). Catalysed by acyl-CoA dehydrogenase: AWR27_08680.
2-Methylprop-2-enoyl-CoA => (S)-3-Hydroxyisobutyryl-CoA. 2-Methylprop-2-enoyl-CoA + H2O <=> (S)-3-Hydroxyisobutyryl-CoA (R04224, EC 4.2.1.17). Catalysed by 3-hydroxyacyl-CoA dehydrogenase / enoyl-CoA hydratase / 3-hydroxybutyryl-CoA epimerase: AWR27_18415.
(S)-Methylmalonate semialdehyde => Methylmalonate. (S)-Methylmalonate semialdehyde + NAD+ + H2O <=> Methylmalonate + NADH + H+ (R03869, EC 1.2.1.3). Catalysed by aldehyde dehydrogenase (NAD+): AWR27_02860.
3-Methylcrotonyl-CoA <=> 3-Hydroxyisovaleryl-CoA. 3-Hydroxyisovaleryl-CoA <=> 3-Methylcrotonyl-CoA + H2O (R04137, EC 4.2.1.17). Catalysed by 3-hydroxyacyl-CoA dehydrogenase / enoyl-CoA hydratase / 3-hydroxybutyryl-CoA epimerase: AWR27_18415.
Acetoacetate => Acetoacetyl-CoA. ATP + Acetoacetate + CoA <=> AMP + Diphosphate + Acetoacetyl-CoA (R01357, EC 6.2.1.16). Catalysed by acetoacetyl-CoA synthetase: AWR27_24495.
L-3-Aminoisobutanoate <=> (S)-Methylmalonate semialdehyde. L-3-Aminoisobutanoate + 2-Oxoglutarate <=> (S)-Methylmalonate semialdehyde + L-Glutamate (R04188, EC 2.6.1.22). Catalysed by 4-aminobutyrate aminotransferase / (S)-3-amino-2-methylpropionate transaminase / 5-aminovalerate transaminase: AWR27_11410.

Name of this pathway: Valine, leucine and isoleucine degradation - Spirosoma montaniterrae
KEGG pathway smon00280
Class: Metabolism > Amino acid metabolism
